Isopentenyl diphosphate biosynthesis via DXP pathway in Flexivirga oryzae

Class: Isoprenoid biosynthesis. Proteins placed by automatic annotation (unreviewed entries).

Sub-pathway: isopentenyl diphosphate from 1-deoxy-D-xylulose 5-phosphate
Step 1 of 6: 1-deoxy-D-xylulose-5-phosphate reductoisomerase (EC 1.1.1.267). Genes: dxr (FHU39_000852, A0A839MZL9)
  2-C-methyl-D-erythritol 4-phosphate + NADP(+) = 1-deoxy-D-xylulose 5-phosphate + NADPH + H(+) [RHEA:13717]
Step 2 of 6: 2-C-methyl-D-erythritol 4-phosphate cytidylyltransferase (EC 2.7.7.60). Genes: ispD (FHU39_002800, A0A839NE30)
  2-C-methyl-D-erythritol 4-phosphate + CTP + H(+) = 4-CDP-2-C-methyl-D-erythritol + diphosphate [RHEA:13429]
Step 3 of 6: 4-(cytidine 5'-diphospho)-2-C-methyl-D-erythritol kinase (EC 2.7.1.148). Genes: ispE (FHU39_004704, A0A839NA64)
  4-CDP-2-C-methyl-D-erythritol + ATP = 4-CDP-2-C-methyl-D-erythritol 2-phosphate + ADP + H(+) [RHEA:18437]
Step 4 of 6: 2-C-methyl-D-erythritol 2,4-cyclodiphosphate synthase (EC 4.6.1.12). Genes: ispF (FHU39_002799, A0A839NDL8)
  4-CDP-2-C-methyl-D-erythritol 2-phosphate = 2-C-methyl-D-erythritol 2,4-cyclic diphosphate + CMP [RHEA:23864]
Step 5 of 6: (E)-4-hydroxy-3-methylbut-2-enyl-diphosphate synthase (flavodoxin) (EC 1.17.7.3). Genes: ispG (FHU39_000856, A0A839N890)
  (2E)-4-hydroxy-3-methylbut-2-enyl diphosphate + oxidized [flavodoxin] + H2O + 2 H(+) = 2-C-methyl-D-erythritol 2,4-cyclic diphosphate + reduced [flavodoxin] [RHEA:43604]
Step 6 of 6: 4-hydroxy-3-methylbut-2-enyl diphosphate reductase (EC 1.17.7.4). Genes: ispH (FHU39_003709, A0A839N7G0), ispH (FHU39_004407, A0A839NGV7)
  dimethylallyl diphosphate + 2 oxidized [2Fe-2S]-[ferredoxin] + H2O = (2E)-4-hydroxy-3-methylbut-2-enyl diphosphate + 2 reduced [2Fe-2S]-[ferredoxin] + 2 H(+) [RHEA:24825]
  isopentenyl diphosphate + 2 oxidized [2Fe-2S]-[ferredoxin] + H2O = (2E)-4-hydroxy-3-methylbut-2-enyl diphosphate + 2 reduced [2Fe-2S]-[ferredoxin] + 2 H(+) [RHEA:24488]
